Glycolysis in Streptomyces antnestii

Class: Carbohydrate degradation. Proteins placed by automatic annotation (unreviewed entries).

Sub-pathway: D-glyceraldehyde 3-phosphate and glycerone phosphate from D-glucose
Step 2 of 4: glucose-6-phosphate isomerase (EC 5.3.1.9). Genes: pgi (EOT10_13175, A0A3S2VY11), pgi (EOT10_24285, A0A3S2WH27)
  alpha-D-glucose 6-phosphate = beta-D-fructose 6-phosphate [RHEA:11816]
Step 3 of 4: diphosphate--fructose-6-phosphate 1-phosphotransferase (EC 2.7.1.90). Genes: pfp (EOT10_12330, A0A3S2WKP5)
  beta-D-fructose 6-phosphate + diphosphate = beta-D-fructose 1,6-bisphosphate + phosphate + H(+) [RHEA:13613]
Step 3 of 4: 6-phosphofructokinase (EC 2.7.1.11). Genes: pfkA (EOT10_17175, A0A3S2VHM6), pfkA (EOT10_27515, A0A437PDS9)
  beta-D-fructose 6-phosphate + ATP = beta-D-fructose 1,6-bisphosphate + ADP + H(+) [RHEA:16109]
Step 4 of 4: fructose-bisphosphate aldolase (EC 4.1.2.13). Genes: EOT10_09930 (A0A3S3UIJ3)
  beta-D-fructose 1,6-bisphosphate = D-glyceraldehyde 3-phosphate + dihydroxyacetone phosphate [RHEA:14729]

Sub-pathway: D-glyceraldehyde 3-phosphate from glycerone phosphate
Step 1 of 1: triose-phosphate isomerase (EC 5.3.1.1). Genes: tpiA (EOT10_24300, A0A437PIP6)
  D-glyceraldehyde 3-phosphate = dihydroxyacetone phosphate [RHEA:18585]

Sub-pathway: pyruvate from D-glyceraldehyde 3-phosphate
Step 2 of 5: phosphoglycerate kinase (EC 2.7.2.3). Genes: pgk (EOT10_24305, A0A437PII7)
  (2R)-3-phosphoglycerate + ATP = (2R)-3-phospho-glyceroyl phosphate + ADP [RHEA:14801]
Step 3 of 5: phosphoglycerate mutase (2,3-diphosphoglycerate-dependent) (EC 5.4.2.11); phosphoglycerate mutase (2,3-diphosphoglycerate-independent) (EC 5.4.2.12). Genes: gpmA (EOT10_35150, A0A437P443)
  (2R)-2-phosphoglycerate = (2R)-3-phosphoglycerate [RHEA:15901]
Step 4 of 5: phosphopyruvate hydratase (EC 4.2.1.11). Genes: eno (EOT10_31740, A0A3S2YT71)
  (2R)-2-phosphoglycerate = phosphoenolpyruvate + H2O [RHEA:10164]
Step 5 of 5: pyruvate kinase (EC 2.7.1.40). Genes: pyk (EOT10_27500, A0A437PDT4), pyk (EOT10_24690, A0A437PIR4)
  pyruvate + ATP = phosphoenolpyruvate + ADP + H(+) [RHEA:18157]
